One subsystem of Kluyveromyces_marxianus (Yeast-Species-GEMs, models), a genome-scale metabolic model of Kluyveromyces marxianus: 192 reactions and 19 genes (part 1 of 2).

1. myo-inositol-1-phosphate synthase, EC 5.5.1.4
   D-glucose 6-phosphate → 1D-myo-inositol 1-phosphate  (cytoplasm)
   Genes: INO1 [W0TBW7_KLUMD]
   MetaNetX MNXR101571

2. myo-inositol 1-phosphatase, EC 3.1.3.25
   1D-myo-inositol 1-phosphate + H2O → myo-inositol + phosphate  (cytoplasm)
   Genes: INM1 [YHR046C]
   KEGG R01185; MetaNetX MNXR101570

3. triose-phosphate isomerase, EC 5.3.1.1
   dihydroxyacetone phosphate ⇌ glyceraldehyde 3-phosphate  (cytoplasm)
   Genes: TPI1 [W0TDE9_KLUMD]
   MetaNetX MNXR104918

4. PI synthase (1-16:0, 2-16:1), ER membrane, EC 2.7.8.11
   CDP-diacylglycerol (1-16:0, 2-16:1) + myo-inositol → H+ + CMP + 1-phosphatidyl-1D-myo-inositol (1-16:0, 2-16:1)  (endoplasmic reticulum membrane)
   Genes: PIS1 [W0TDE8_KLUMD]

5. PI synthase (1-16:1, 2-16:1), ER membrane, EC 2.7.8.11
   CDP-diacylglycerol (1-16:1, 2-16:1) + myo-inositol → H+ + CMP + 1-phosphatidyl-1D-myo-inositol (1-16:1, 2-16:1)  (endoplasmic reticulum membrane)
   Genes: PIS1 [W0TDE8_KLUMD]

6. PI synthase (1-18:0, 2-16:1), ER membrane, EC 2.7.8.11
   CDP-diacylglycerol (1-18:0, 2-16:1) + myo-inositol → H+ + CMP + 1-phosphatidyl-1D-myo-inositol (1-18:0, 2-16:1)  (endoplasmic reticulum membrane)
   Genes: PIS1 [W0TDE8_KLUMD]

7. PI synthase (1-18:1, 2-16:1), ER membrane, EC 2.7.8.11
   CDP-diacylglycerol (1-18:1, 2-16:1) + myo-inositol → H+ + CMP + 1-phosphatidyl-1D-myo-inositol (1-18:1, 2-16:1)  (endoplasmic reticulum membrane)
   Genes: PIS1 [W0TDE8_KLUMD]

8. PI synthase (1-16:0, 2-18:1), ER membrane, EC 2.7.8.11
   CDP-diacylglycerol (1-16:0, 2-18:1) + myo-inositol → H+ + CMP + 1-phosphatidyl-1D-myo-inositol (1-16:0, 2-18:1)  (endoplasmic reticulum membrane)
   Genes: PIS1 [W0TDE8_KLUMD]

9. PI synthase (1-16:1, 2-18:1), ER membrane, EC 2.7.8.11
   CDP-diacylglycerol (1-16:1, 2-18:1) + myo-inositol → H+ + CMP + 1-phosphatidyl-1D-myo-inositol (1-16:1, 2-18:1)  (endoplasmic reticulum membrane)
   Genes: PIS1 [W0TDE8_KLUMD]

10. PI synthase (1-18:0, 2-18:1), ER membrane, EC 2.7.8.11
   CDP-diacylglycerol (1-18:0, 2-18:1) + myo-inositol → H+ + CMP + 1-phosphatidyl-1D-myo-inositol (1-18:0, 2-18:1)  (endoplasmic reticulum membrane)
   Genes: PIS1 [W0TDE8_KLUMD]

11. PI synthase (1-18:1, 2-18:1), ER membrane, EC 2.7.8.11
   CDP-diacylglycerol (1-18:1, 2-18:1) + myo-inositol → H+ + CMP + 1-phosphatidyl-1D-myo-inositol (1-18:1, 2-18:1)  (endoplasmic reticulum membrane)
   Genes: PIS1 [W0TDE8_KLUMD]

12. phosphatidylinositol 4-kinase (1-16:0, 2-16:1), vacuolar membrane, EC 2.7.1.67
   1-phosphatidyl-1D-myo-inositol (1-16:0, 2-16:1) + ATP → H+ + ADP + 1-phosphatidyl-1D-myo-inositol 4-phosphate (1-16:0, 2-16:1)  (vacuolar membrane)
   Genes: LSB6 [W0T7R3_KLUMD]

13. phosphatidylinositol 4-kinase (1-16:1, 2-16:1), vacuolar membrane, EC 2.7.1.67
   ATP + 1-phosphatidyl-1D-myo-inositol (1-16:1, 2-16:1) → H+ + ADP + 1-phosphatidyl-1D-myo-inositol 4-phosphate (1-16:1, 2-16:1)  (vacuolar membrane)
   Genes: LSB6 [W0T7R3_KLUMD]

14. phosphatidylinositol 4-kinase (1-18:0, 2-16:1), vacuolar membrane, EC 2.7.1.67
   ATP + 1-phosphatidyl-1D-myo-inositol (1-18:0, 2-16:1) → H+ + ADP + 1-phosphatidyl-1D-myo-inositol 4-phosphate (1-18:0, 2-16:1)  (vacuolar membrane)
   Genes: LSB6 [W0T7R3_KLUMD]

15. phosphatidylinositol 4-kinase (1-18:1, 2-16:1), vacuolar membrane, EC 2.7.1.67
   ATP + 1-phosphatidyl-1D-myo-inositol (1-18:1, 2-16:1) → H+ + ADP + 1-phosphatidyl-1D-myo-inositol 4-phosphate (1-18:1, 2-16:1)  (vacuolar membrane)
   Genes: LSB6 [W0T7R3_KLUMD]

16. phosphatidylinositol 4-kinase (1-16:0, 2-18:1), vacuolar membrane, EC 2.7.1.67
   ATP + 1-phosphatidyl-1D-myo-inositol (1-16:0, 2-18:1) → H+ + ADP + 1-phosphatidyl-1D-myo-inositol 4-phosphate (1-16:0, 2-18:1)  (vacuolar membrane)
   Genes: LSB6 [W0T7R3_KLUMD]

17. phosphatidylinositol 4-kinase (1-16:1, 2-18:1), vacuolar membrane, EC 2.7.1.67
   ATP + 1-phosphatidyl-1D-myo-inositol (1-16:1, 2-18:1) → H+ + ADP + 1-phosphatidyl-1D-myo-inositol 4-phosphate (1-16:1, 2-18:1)  (vacuolar membrane)
   Genes: LSB6 [W0T7R3_KLUMD]

18. phosphatidylinositol 4-kinase (1-18:0, 2-18:1), vacuolar membrane, EC 2.7.1.67
   ATP + 1-phosphatidyl-1D-myo-inositol (1-18:0, 2-18:1) → H+ + ADP + 1-phosphatidyl-1D-myo-inositol 4-phosphate (1-18:0, 2-18:1)  (vacuolar membrane)
   Genes: LSB6 [W0T7R3_KLUMD]

19. phosphatidylinositol 4-kinase (1-18:1, 2-18:1), vacuolar membrane, EC 2.7.1.67
   ATP + 1-phosphatidyl-1D-myo-inositol (1-18:1, 2-18:1) → H+ + ADP + 1-phosphatidyl-1D-myo-inositol 4-phosphate (1-18:1, 2-18:1)  (vacuolar membrane)
   Genes: LSB6 [W0T7R3_KLUMD]

20. phosphatidylinositol 4-kinase (1-16:0, 2-16:1), nucleus, EC 2.7.1.67
   ATP + 1-phosphatidyl-1D-myo-inositol (1-16:0, 2-16:1) → ADP + H+ + 1-phosphatidyl-1D-myo-inositol 4-phosphate (1-16:0, 2-16:1)  (nucleus)
   Genes: PIK1 [W0T2U3_KLUMD]

21. PI 4-P 5-kinase (1-16:0, 2-16:1), nucleus, EC 2.7.1.68
   ATP + 1-phosphatidyl-1D-myo-inositol 4-phosphate (1-16:0, 2-16:1) → ADP + H+ + 1-phosphatidyl-1D-myo-inositol 4,5-bisphosphate (1-16:0, 2-16:1)  (nucleus)
   Genes: MSS4 [W0TCL8_KLUMD]

22. PI 4,5-P2 phospholipase C (1-16:0, 2-16:1), nucleus, EC 3.1.4.11
   H2O + 1-phosphatidyl-1D-myo-inositol 4,5-bisphosphate (1-16:0, 2-16:1) → 1D-myo-inositol 1,4,5-trisphosphate + H+ + diglyceride (1-16:0, 2-16:1)  (nucleus)
   Genes: PLC1 [W0TJL8_KLUMD]

23. inositol-1,4,5-triphosphate 6-kinase, nucleus, EC 2.7.1.151
   1D-myo-inositol 1,4,5-trisphosphate + ATP + H+ → 1D-myo-inositol 1,4,5,6-tetrakisphosphate + ADP  (nucleus)
   Genes: ARG82 [W0TCN9_KLUMD]
   KEGG R05800; MetaNetX MNXR109847

24. inositol-1,4,5,6- tetrakisphosphate 3-kinase, nucleus, EC 2.7.1.151
   1D-myo-inositol 1,4,5,6-tetrakisphosphate + ATP + H+ → ADP + myo-inositol 1,3,4,5,6-pentakisphosphate  (nucleus)
   Genes: ARG82 [W0TCN9_KLUMD]
   KEGG R05801; MetaNetX MNXR109848

25. inositol-1,3,4,5,6-pentakisphosphate 2-kinase, EC 2.7.1.158
   ATP + H+ + myo-inositol 1,3,4,5,6-pentakisphosphate → ADP + myo-inositol hexakisphosphate  (nucleus)
   Genes: IPK1 [W0TGM3_KLUMD]
   KEGG R05202; MetaNetX MNXR109392

26. inositol-1,4,5-trisphosphate 3-kinase, nucleus, EC 2.7.1.151
   1D-myo-inositol 1,4,5-trisphosphate + ATP + H+ → 1D-myo-inositol 1,3,4,5-tetrakisphosphate + ADP  (nucleus)
   Genes: ARG82 [W0TCN9_KLUMD]
   KEGG R03433; MetaNetX MNXR108166

27. inositol-1,3,4,5-triphosphate 6-kinase, nucleus, EC 2.7.1.151
   1D-myo-inositol 1,3,4,5-tetrakisphosphate + ATP + H+ → ADP + myo-inositol 1,3,4,5,6-pentakisphosphate  (nucleus)
   Genes: ARG82 [W0TCN9_KLUMD]
   MetaNetX MNXR114260

28. phosphatidylinositol 4-kinase (1-16:1, 2-16:1), nucleus, EC 2.7.1.67
   ATP + 1-phosphatidyl-1D-myo-inositol (1-16:1, 2-16:1) → ADP + H+ + 1-phosphatidyl-1D-myo-inositol 4-phosphate (1-16:1, 2-16:1)  (nucleus)
   Genes: PIK1 [W0T2U3_KLUMD]

29. PI 4-P 5-kinase (1-16:1, 2-16:1), nucleus, EC 2.7.1.68
   ATP + 1-phosphatidyl-1D-myo-inositol 4-phosphate (1-16:1, 2-16:1) → ADP + H+ + 1-phosphatidyl-1D-myo-inositol 4,5-bisphosphate (1-16:1, 2-16:1)  (nucleus)
   Genes: MSS4 [W0TCL8_KLUMD]

30. PI 4,5-P2 phospholipase C (1-16:1, 2-16:1), nucleus, EC 3.1.4.11
   H2O + 1-phosphatidyl-1D-myo-inositol 4,5-bisphosphate (1-16:1, 2-16:1) → 1D-myo-inositol 1,4,5-trisphosphate + H+ + diglyceride (1-16:1, 2-16:1)  (nucleus)
   Genes: PLC1 [W0TJL8_KLUMD]

31. phosphatidylinositol 4-kinase (1-18:0, 2-16:1), nucleus, EC 2.7.1.67
   ATP + 1-phosphatidyl-1D-myo-inositol (1-18:0, 2-16:1) → ADP + H+ + 1-phosphatidyl-1D-myo-inositol 4-phosphate (1-18:0, 2-16:1)  (nucleus)
   Genes: PIK1 [W0T2U3_KLUMD]

32. PI 4-P 5-kinase (1-18:0, 2-16:1), nucleus, EC 2.7.1.68
   ATP + 1-phosphatidyl-1D-myo-inositol 4-phosphate (1-18:0, 2-16:1) → ADP + H+ + 1-phosphatidyl-1D-myo-inositol 4,5-bisphosphate (1-18:0, 2-16:1)  (nucleus)
   Genes: MSS4 [W0TCL8_KLUMD]

33. PI 4,5-P2 phospholipase C (1-18:0, 2-16:1), nucleus, EC 3.1.4.11
   H2O + 1-phosphatidyl-1D-myo-inositol 4,5-bisphosphate (1-18:0, 2-16:1) → 1D-myo-inositol 1,4,5-trisphosphate + H+ + diglyceride (1-18:0, 2-16:1)  (nucleus)
   Genes: PLC1 [W0TJL8_KLUMD]

34. phosphatidylinositol 4-kinase (1-18:1, 2-16:1), nucleus, EC 2.7.1.67
   ATP + 1-phosphatidyl-1D-myo-inositol (1-18:1, 2-16:1) → ADP + H+ + 1-phosphatidyl-1D-myo-inositol 4-phosphate (1-18:1, 2-16:1)  (nucleus)
   Genes: PIK1 [W0T2U3_KLUMD]

35. PI 4-P 5-kinase (1-18:1, 2-16:1), nucleus, EC 2.7.1.68
   ATP + 1-phosphatidyl-1D-myo-inositol 4-phosphate (1-18:1, 2-16:1) → ADP + H+ + 1-phosphatidyl-1D-myo-inositol 4,5-bisphosphate (1-18:1, 2-16:1)  (nucleus)
   Genes: MSS4 [W0TCL8_KLUMD]

36. PI 4,5-P2 phospholipase C (1-18:1, 2-16:1), nucleus, EC 3.1.4.11
   H2O + 1-phosphatidyl-1D-myo-inositol 4,5-bisphosphate (1-18:1, 2-16:1) → 1D-myo-inositol 1,4,5-trisphosphate + H+ + diglyceride (1-18:1, 2-16:1)  (nucleus)
   Genes: PLC1 [W0TJL8_KLUMD]

37. phosphatidylinositol 4-kinase (1-16:0, 2-18:1), nucleus, EC 2.7.1.67
   ATP + 1-phosphatidyl-1D-myo-inositol (1-16:0, 2-18:1) → ADP + H+ + 1-phosphatidyl-1D-myo-inositol 4-phosphate (1-16:0, 2-18:1)  (nucleus)
   Genes: PIK1 [W0T2U3_KLUMD]

38. PI 4-P 5-kinase (1-16:0, 2-18:1), nucleus, EC 2.7.1.68
   ATP + 1-phosphatidyl-1D-myo-inositol 4-phosphate (1-16:0, 2-18:1) → ADP + H+ + 1-phosphatidyl-1D-myo-inositol 4,5-bisphosphate (1-16:0, 2-18:1)  (nucleus)
   Genes: MSS4 [W0TCL8_KLUMD]

39. PI 4,5-P2 phospholipase C (1-16:0, 2-18:1), nucleus, EC 3.1.4.11
   H2O + 1-phosphatidyl-1D-myo-inositol 4,5-bisphosphate (1-16:0, 2-18:1) → 1D-myo-inositol 1,4,5-trisphosphate + H+ + diglyceride (1-16:0, 2-18:1)  (nucleus)
   Genes: PLC1 [W0TJL8_KLUMD]

40. phosphatidylinositol 4-kinase (1-16:1, 2-18:1), nucleus, EC 2.7.1.67
   ATP + 1-phosphatidyl-1D-myo-inositol (1-16:1, 2-18:1) → ADP + H+ + 1-phosphatidyl-1D-myo-inositol 4-phosphate (1-16:1, 2-18:1)  (nucleus)
   Genes: PIK1 [W0T2U3_KLUMD]

41. PI 4-P 5-kinase (1-16:1, 2-18:1), nucleus, EC 2.7.1.68
   ATP + 1-phosphatidyl-1D-myo-inositol 4-phosphate (1-16:1, 2-18:1) → ADP + H+ + 1-phosphatidyl-1D-myo-inositol 4,5-bisphosphate (1-16:1, 2-18:1)  (nucleus)
   Genes: MSS4 [W0TCL8_KLUMD]

42. PI 4,5-P2 phospholipase C (1-16:1, 2-18:1), nucleus, EC 3.1.4.11
   H2O + 1-phosphatidyl-1D-myo-inositol 4,5-bisphosphate (1-16:1, 2-18:1) → 1D-myo-inositol 1,4,5-trisphosphate + H+ + diglyceride (1-16:1, 2-18:1)  (nucleus)
   Genes: PLC1 [W0TJL8_KLUMD]

43. phosphatidylinositol 4-kinase (1-18:0, 2-18:1), nucleus, EC 2.7.1.67
   ATP + 1-phosphatidyl-1D-myo-inositol (1-18:0, 2-18:1) → ADP + H+ + 1-phosphatidyl-1D-myo-inositol 4-phosphate (1-18:0, 2-18:1)  (nucleus)
   Genes: PIK1 [W0T2U3_KLUMD]

44. PI 4-P 5-kinase (1-18:0, 2-18:1), nucleus, EC 2.7.1.68
   ATP + 1-phosphatidyl-1D-myo-inositol 4-phosphate (1-18:0, 2-18:1) → ADP + H+ + 1-phosphatidyl-1D-myo-inositol 4,5-bisphosphate (1-18:0, 2-18:1)  (nucleus)
   Genes: MSS4 [W0TCL8_KLUMD]

45. PI 4,5-P2 phospholipase C (1-18:0, 2-18:1), nucleus, EC 3.1.4.11
   H2O + 1-phosphatidyl-1D-myo-inositol 4,5-bisphosphate (1-18:0, 2-18:1) → 1D-myo-inositol 1,4,5-trisphosphate + H+ + diglyceride (1-18:0, 2-18:1)  (nucleus)
   Genes: PLC1 [W0TJL8_KLUMD]

46. phosphatidylinositol 4-kinase (1-18:1, 2-18:1), nucleus, EC 2.7.1.67
   ATP + 1-phosphatidyl-1D-myo-inositol (1-18:1, 2-18:1) → ADP + H+ + 1-phosphatidyl-1D-myo-inositol 4-phosphate (1-18:1, 2-18:1)  (nucleus)
   Genes: PIK1 [W0T2U3_KLUMD]

47. PI 4-P 5-kinase (1-18:1, 2-18:1), nucleus, EC 2.7.1.68
   ATP + 1-phosphatidyl-1D-myo-inositol 4-phosphate (1-18:1, 2-18:1) → ADP + H+ + 1-phosphatidyl-1D-myo-inositol 4,5-bisphosphate (1-18:1, 2-18:1)  (nucleus)
   Genes: MSS4 [W0TCL8_KLUMD]

48. PI 4,5-P2 phospholipase C (1-18:1, 2-18:1), nucleus, EC 3.1.4.11
   H2O + 1-phosphatidyl-1D-myo-inositol 4,5-bisphosphate (1-18:1, 2-18:1) → 1D-myo-inositol 1,4,5-trisphosphate + H+ + diglyceride (1-18:1, 2-18:1)  (nucleus)
   Genes: PLC1 [W0TJL8_KLUMD]

49. PI 3-P 5-kinase (1-16:0, 2-16:1), vacuolar membrane, EC 2.7.1.150
   ATP + 1-phosphatidyl-1D-myo-inositol 3-phosphate (1-16:0, 2-16:1) → H+ + ADP + 1-phosphatidyl-1D-myo-inositol 3,5-bisphosphate (1-16:0, 2-16:1)  (vacuolar membrane)
   Genes: FAB1 [W0T809_KLUMD]

50. PI 3-P 5-kinase (1-16:1, 2-16:1), vacuolar membrane, EC 2.7.1.150
   ATP + 1-phosphatidyl-1D-myo-inositol 3-phosphate (1-16:1, 2-16:1) → H+ + ADP + 1-phosphatidyl-1D-myo-inositol 3,5-bisphosphate (1-16:1, 2-16:1)  (vacuolar membrane)
   Genes: FAB1 [W0T809_KLUMD]

51. PI 3-P 5-kinase (1-18:0, 2-16:1), vacuolar membrane, EC 2.7.1.150
   ATP + 1-phosphatidyl-1D-myo-inositol 3-phosphate (1-18:0, 2-16:1) → H+ + ADP + 1-phosphatidyl-1D-myo-inositol 3,5-bisphosphate (1-18:0, 2-16:1)  (vacuolar membrane)
   Genes: FAB1 [W0T809_KLUMD]

52. PI 3-P 5-kinase (1-18:1, 2-16:1), vacuolar membrane, EC 2.7.1.150
   ATP + 1-phosphatidyl-1D-myo-inositol 3-phosphate (1-18:1, 2-16:1) → H+ + ADP + 1-phosphatidyl-1D-myo-inositol 3,5-bisphosphate (1-18:1, 2-16:1)  (vacuolar membrane)
   Genes: FAB1 [W0T809_KLUMD]

53. PI 3-P 5-kinase (1-16:0, 2-18:1), vacuolar membrane, EC 2.7.1.150
   ATP + 1-phosphatidyl-1D-myo-inositol 3-phosphate (1-16:0, 2-18:1) → H+ + ADP + 1-phosphatidyl-1D-myo-inositol 3,5-bisphosphate (1-16:0, 2-18:1)  (vacuolar membrane)
   Genes: FAB1 [W0T809_KLUMD]

54. PI 3-P 5-kinase (1-16:1, 2-18:1), vacuolar membrane, EC 2.7.1.150
   ATP + 1-phosphatidyl-1D-myo-inositol 3-phosphate (1-16:1, 2-18:1) → H+ + ADP + 1-phosphatidyl-1D-myo-inositol 3,5-bisphosphate (1-16:1, 2-18:1)  (vacuolar membrane)
   Genes: FAB1 [W0T809_KLUMD]

55. PI 3-P 5-kinase (1-18:0, 2-18:1), vacuolar membrane, EC 2.7.1.150
   ATP + 1-phosphatidyl-1D-myo-inositol 3-phosphate (1-18:0, 2-18:1) → H+ + ADP + 1-phosphatidyl-1D-myo-inositol 3,5-bisphosphate (1-18:0, 2-18:1)  (vacuolar membrane)
   Genes: FAB1 [W0T809_KLUMD]

56. PI 3-P 5-kinase (1-18:1, 2-18:1), vacuolar membrane, EC 2.7.1.150
   ATP + 1-phosphatidyl-1D-myo-inositol 3-phosphate (1-18:1, 2-18:1) → H+ + ADP + 1-phosphatidyl-1D-myo-inositol 3,5-bisphosphate (1-18:1, 2-18:1)  (vacuolar membrane)
   Genes: FAB1 [W0T809_KLUMD]

57. PI 4,5-P2 phospholipase C (1-16:0, 2-16:1), cytoplasm, EC 3.1.4.11
   H2O + 1-phosphatidyl-1D-myo-inositol 4,5-bisphosphate (1-16:0, 2-16:1) → H+ + diglyceride (1-16:0, 2-16:1) + 1D-myo-inositol 1,4,5-trisphosphate  (cytoplasm)
   Genes: PLC1 [W0TJL8_KLUMD]

58. PI 4,5-P2 phospholipase C (1-16:1, 2-16:1), cytoplasm, EC 3.1.4.11
   H2O + 1-phosphatidyl-1D-myo-inositol 4,5-bisphosphate (1-16:1, 2-16:1) → H+ + 1D-myo-inositol 1,4,5-trisphosphate + diglyceride (1-16:1, 2-16:1)  (cytoplasm)
   Genes: PLC1 [W0TJL8_KLUMD]

59. PI 4,5-P2 phospholipase C (1-18:0, 2-16:1), cytoplasm, EC 3.1.4.11
   H2O + 1-phosphatidyl-1D-myo-inositol 4,5-bisphosphate (1-18:0, 2-16:1) → H+ + 1D-myo-inositol 1,4,5-trisphosphate + diglyceride (1-18:0, 2-16:1)  (cytoplasm)
   Genes: PLC1 [W0TJL8_KLUMD]

60. PI 4,5-P2 phospholipase C (1-18:1, 2-16:1), cytoplasm, EC 3.1.4.11
   H2O + 1-phosphatidyl-1D-myo-inositol 4,5-bisphosphate (1-18:1, 2-16:1) → H+ + 1D-myo-inositol 1,4,5-trisphosphate + diglyceride (1-18:1, 2-16:1)  (cytoplasm)
   Genes: PLC1 [W0TJL8_KLUMD]

61. PI 4,5-P2 phospholipase C (1-16:0, 2-18:1), cytoplasm, EC 3.1.4.11
   H2O + 1-phosphatidyl-1D-myo-inositol 4,5-bisphosphate (1-16:0, 2-18:1) → H+ + 1D-myo-inositol 1,4,5-trisphosphate + diglyceride (1-16:0, 2-18:1)  (cytoplasm)
   Genes: PLC1 [W0TJL8_KLUMD]

62. PI 4,5-P2 phospholipase C (1-16:1, 2-18:1), cytoplasm, EC 3.1.4.11
   H2O + 1-phosphatidyl-1D-myo-inositol 4,5-bisphosphate (1-16:1, 2-18:1) → H+ + 1D-myo-inositol 1,4,5-trisphosphate + diglyceride (1-16:1, 2-18:1)  (cytoplasm)
   Genes: PLC1 [W0TJL8_KLUMD]

63. PI 4,5-P2 phospholipase C (1-18:0, 2-18:1), cytoplasm, EC 3.1.4.11
   H2O + 1-phosphatidyl-1D-myo-inositol 4,5-bisphosphate (1-18:0, 2-18:1) → H+ + 1D-myo-inositol 1,4,5-trisphosphate + diglyceride (1-18:0, 2-18:1)  (cytoplasm)
   Genes: PLC1 [W0TJL8_KLUMD]

64. PI 4,5-P2 phospholipase C (1-18:1, 2-18:1), cytoplasm, EC 3.1.4.11
   H2O + 1-phosphatidyl-1D-myo-inositol 4,5-bisphosphate (1-18:1, 2-18:1) → H+ + 1D-myo-inositol 1,4,5-trisphosphate + diglyceride (1-18:1, 2-18:1)  (cytoplasm)
   Genes: PLC1 [W0TJL8_KLUMD]

65. PI 3-P phosphatase (1-16:0, 2-16:1), ER membrane, EC 3.1.3.-
   H2O + 1-phosphatidyl-1D-myo-inositol 3-phosphate (1-16:0, 2-16:1) → phosphate + 1-phosphatidyl-1D-myo-inositol (1-16:0, 2-16:1)  (endoplasmic reticulum membrane)
   Genes: SAC1 [W0T8G6_KLUMD]

66. PI 3-P phosphatase (1-16:1, 2-16:1), ER membrane, EC 3.1.3.-
   H2O + 1-phosphatidyl-1D-myo-inositol 3-phosphate (1-16:1, 2-16:1) → phosphate + 1-phosphatidyl-1D-myo-inositol (1-16:1, 2-16:1)  (endoplasmic reticulum membrane)
   Genes: SAC1 [W0T8G6_KLUMD]

67. PI 3-P phosphatase (1-18:0, 2-16:1), ER membrane, EC 3.1.3.-
   H2O + 1-phosphatidyl-1D-myo-inositol 3-phosphate (1-18:0, 2-16:1) → phosphate + 1-phosphatidyl-1D-myo-inositol (1-18:0, 2-16:1)  (endoplasmic reticulum membrane)
   Genes: SAC1 [W0T8G6_KLUMD]

68. PI 3-P phosphatase (1-18:1, 2-16:1), ER membrane, EC 3.1.3.-
   H2O + 1-phosphatidyl-1D-myo-inositol 3-phosphate (1-18:1, 2-16:1) → phosphate + 1-phosphatidyl-1D-myo-inositol (1-18:1, 2-16:1)  (endoplasmic reticulum membrane)
   Genes: SAC1 [W0T8G6_KLUMD]

69. PI 3-P phosphatase (1-16:0, 2-18:1), ER membrane, EC 3.1.3.-
   H2O + 1-phosphatidyl-1D-myo-inositol 3-phosphate (1-16:0, 2-18:1) → phosphate + 1-phosphatidyl-1D-myo-inositol (1-16:0, 2-18:1)  (endoplasmic reticulum membrane)
   Genes: SAC1 [W0T8G6_KLUMD]

70. PI 3-P phosphatase (1-16:1, 2-18:1), ER membrane, EC 3.1.3.-
   H2O + 1-phosphatidyl-1D-myo-inositol 3-phosphate (1-16:1, 2-18:1) → phosphate + 1-phosphatidyl-1D-myo-inositol (1-16:1, 2-18:1)  (endoplasmic reticulum membrane)
   Genes: SAC1 [W0T8G6_KLUMD]

71. PI 3-P phosphatase (1-18:0, 2-18:1), ER membrane, EC 3.1.3.-
   H2O + 1-phosphatidyl-1D-myo-inositol 3-phosphate (1-18:0, 2-18:1) → phosphate + 1-phosphatidyl-1D-myo-inositol (1-18:0, 2-18:1)  (endoplasmic reticulum membrane)
   Genes: SAC1 [W0T8G6_KLUMD]

72. PI 3-P phosphatase (1-18:1, 2-18:1), ER membrane, EC 3.1.3.-
   H2O + 1-phosphatidyl-1D-myo-inositol 3-phosphate (1-18:1, 2-18:1) → phosphate + 1-phosphatidyl-1D-myo-inositol (1-18:1, 2-18:1)  (endoplasmic reticulum membrane)
   Genes: SAC1 [W0T8G6_KLUMD]

73. PI 3-P phosphatase (1-16:0, 2-16:1), Golgi membrane, EC 3.1.3.-
   H2O + 1-phosphatidyl-1D-myo-inositol 3-phosphate (1-16:0, 2-16:1) → phosphate + 1-phosphatidyl-1D-myo-inositol (1-16:0, 2-16:1)  (Golgi membrane)
   Genes: SAC1 [W0T8G6_KLUMD]

74. phosphatidylinositol 4-kinase (1-16:0, 2-16:1), Golgi membrane, EC 2.7.1.67
   1-phosphatidyl-1D-myo-inositol (1-16:0, 2-16:1) + ATP → H+ + ADP + 1-phosphatidyl-1D-myo-inositol 4-phosphate (1-16:0, 2-16:1)  (Golgi membrane)
   Genes: FRQ1 [W0T621_KLUMD] and PIK1 [W0T2U3_KLUMD]

75. PI 4-P phosphatase (1-16:0, 2-16:1), Golgi membrane, EC 3.1.3.-
   H2O + 1-phosphatidyl-1D-myo-inositol 4-phosphate (1-16:0, 2-16:1) → phosphate + 1-phosphatidyl-1D-myo-inositol (1-16:0, 2-16:1)  (Golgi membrane)
   Genes: SAC1 [W0T8G6_KLUMD]

76. PI 3-P phosphatase (1-16:1, 2-16:1), Golgi membrane, EC 3.1.3.-
   H2O + 1-phosphatidyl-1D-myo-inositol 3-phosphate (1-16:1, 2-16:1) → phosphate + 1-phosphatidyl-1D-myo-inositol (1-16:1, 2-16:1)  (Golgi membrane)
   Genes: SAC1 [W0T8G6_KLUMD]

77. phosphatidylinositol 4-kinase (1-16:1, 2-16:1), Golgi membrane, EC 2.7.1.67
   ATP + 1-phosphatidyl-1D-myo-inositol (1-16:1, 2-16:1) → H+ + ADP + 1-phosphatidyl-1D-myo-inositol 4-phosphate (1-16:1, 2-16:1)  (Golgi membrane)
   Genes: FRQ1 [W0T621_KLUMD] and PIK1 [W0T2U3_KLUMD]

78. PI 4-P phosphatase (1-16:1, 2-16:1), Golgi membrane, EC 3.1.3.-
   H2O + 1-phosphatidyl-1D-myo-inositol 4-phosphate (1-16:1, 2-16:1) → phosphate + 1-phosphatidyl-1D-myo-inositol (1-16:1, 2-16:1)  (Golgi membrane)
   Genes: SAC1 [W0T8G6_KLUMD]

79. PI 3-P phosphatase (1-18:0, 2-16:1), Golgi membrane, EC 3.1.3.-
   H2O + 1-phosphatidyl-1D-myo-inositol 3-phosphate (1-18:0, 2-16:1) → phosphate + 1-phosphatidyl-1D-myo-inositol (1-18:0, 2-16:1)  (Golgi membrane)
   Genes: SAC1 [W0T8G6_KLUMD]

80. phosphatidylinositol 4-kinase (1-18:0, 2-16:1), Golgi membrane, EC 2.7.1.67
   ATP + 1-phosphatidyl-1D-myo-inositol (1-18:0, 2-16:1) → H+ + ADP + 1-phosphatidyl-1D-myo-inositol 4-phosphate (1-18:0, 2-16:1)  (Golgi membrane)
   Genes: FRQ1 [W0T621_KLUMD] and PIK1 [W0T2U3_KLUMD]

81. PI 4-P phosphatase (1-18:0, 2-16:1), Golgi membrane, EC 3.1.3.-
   H2O + 1-phosphatidyl-1D-myo-inositol 4-phosphate (1-18:0, 2-16:1) → phosphate + 1-phosphatidyl-1D-myo-inositol (1-18:0, 2-16:1)  (Golgi membrane)
   Genes: SAC1 [W0T8G6_KLUMD]

82. PI 3-P phosphatase (1-18:1, 2-16:1), Golgi membrane, EC 3.1.3.-
   H2O + 1-phosphatidyl-1D-myo-inositol 3-phosphate (1-18:1, 2-16:1) → phosphate + 1-phosphatidyl-1D-myo-inositol (1-18:1, 2-16:1)  (Golgi membrane)
   Genes: SAC1 [W0T8G6_KLUMD]

83. phosphatidylinositol 4-kinase (1-18:1, 2-16:1), Golgi membrane, EC 2.7.1.67
   ATP + 1-phosphatidyl-1D-myo-inositol (1-18:1, 2-16:1) → H+ + ADP + 1-phosphatidyl-1D-myo-inositol 4-phosphate (1-18:1, 2-16:1)  (Golgi membrane)
   Genes: FRQ1 [W0T621_KLUMD] and PIK1 [W0T2U3_KLUMD]

84. PI 4-P phosphatase (1-18:1, 2-16:1), Golgi membrane, EC 3.1.3.-
   H2O + 1-phosphatidyl-1D-myo-inositol 4-phosphate (1-18:1, 2-16:1) → phosphate + 1-phosphatidyl-1D-myo-inositol (1-18:1, 2-16:1)  (Golgi membrane)
   Genes: SAC1 [W0T8G6_KLUMD]

85. PI 3-P phosphatase (1-16:0, 2-18:1), Golgi membrane, EC 3.1.3.-
   H2O + 1-phosphatidyl-1D-myo-inositol 3-phosphate (1-16:0, 2-18:1) → phosphate + 1-phosphatidyl-1D-myo-inositol (1-16:0, 2-18:1)  (Golgi membrane)
   Genes: SAC1 [W0T8G6_KLUMD]

86. phosphatidylinositol 4-kinase (1-16:0, 2-18:1), Golgi membrane, EC 2.7.1.67
   ATP + 1-phosphatidyl-1D-myo-inositol (1-16:0, 2-18:1) → H+ + ADP + 1-phosphatidyl-1D-myo-inositol 4-phosphate (1-16:0, 2-18:1)  (Golgi membrane)
   Genes: FRQ1 [W0T621_KLUMD] and PIK1 [W0T2U3_KLUMD]

87. PI 4-P phosphatase (1-16:0, 2-18:1), Golgi membrane, EC 3.1.3.-
   H2O + 1-phosphatidyl-1D-myo-inositol 4-phosphate (1-16:0, 2-18:1) → phosphate + 1-phosphatidyl-1D-myo-inositol (1-16:0, 2-18:1)  (Golgi membrane)
   Genes: SAC1 [W0T8G6_KLUMD]

88. PI 3-P phosphatase (1-16:1, 2-18:1), Golgi membrane, EC 3.1.3.-
   H2O + 1-phosphatidyl-1D-myo-inositol 3-phosphate (1-16:1, 2-18:1) → phosphate + 1-phosphatidyl-1D-myo-inositol (1-16:1, 2-18:1)  (Golgi membrane)
   Genes: SAC1 [W0T8G6_KLUMD]

89. phosphatidylinositol 4-kinase (1-16:1, 2-18:1), Golgi membrane, EC 2.7.1.67
   ATP + 1-phosphatidyl-1D-myo-inositol (1-16:1, 2-18:1) → H+ + ADP + 1-phosphatidyl-1D-myo-inositol 4-phosphate (1-16:1, 2-18:1)  (Golgi membrane)
   Genes: FRQ1 [W0T621_KLUMD] and PIK1 [W0T2U3_KLUMD]

90. PI 4-P phosphatase (1-16:1, 2-18:1), Golgi membrane, EC 3.1.3.-
   H2O + 1-phosphatidyl-1D-myo-inositol 4-phosphate (1-16:1, 2-18:1) → phosphate + 1-phosphatidyl-1D-myo-inositol (1-16:1, 2-18:1)  (Golgi membrane)
   Genes: SAC1 [W0T8G6_KLUMD]

91. PI 3-P phosphatase (1-18:0, 2-18:1), Golgi membrane, EC 3.1.3.-
   H2O + 1-phosphatidyl-1D-myo-inositol 3-phosphate (1-18:0, 2-18:1) → phosphate + 1-phosphatidyl-1D-myo-inositol (1-18:0, 2-18:1)  (Golgi membrane)
   Genes: SAC1 [W0T8G6_KLUMD]

92. phosphatidylinositol 4-kinase (1-18:0, 2-18:1), Golgi membrane, EC 2.7.1.67
   ATP + 1-phosphatidyl-1D-myo-inositol (1-18:0, 2-18:1) → H+ + ADP + 1-phosphatidyl-1D-myo-inositol 4-phosphate (1-18:0, 2-18:1)  (Golgi membrane)
   Genes: FRQ1 [W0T621_KLUMD] and PIK1 [W0T2U3_KLUMD]

93. PI 4-P phosphatase (1-18:0, 2-18:1), Golgi membrane, EC 3.1.3.-
   H2O + 1-phosphatidyl-1D-myo-inositol 4-phosphate (1-18:0, 2-18:1) → phosphate + 1-phosphatidyl-1D-myo-inositol (1-18:0, 2-18:1)  (Golgi membrane)
   Genes: SAC1 [W0T8G6_KLUMD]

94. PI 3-P phosphatase (1-18:1, 2-18:1), Golgi membrane, EC 3.1.3.-
   H2O + 1-phosphatidyl-1D-myo-inositol 3-phosphate (1-18:1, 2-18:1) → phosphate + 1-phosphatidyl-1D-myo-inositol (1-18:1, 2-18:1)  (Golgi membrane)
   Genes: SAC1 [W0T8G6_KLUMD]

95. phosphatidylinositol 4-kinase (1-18:1, 2-18:1), Golgi membrane, EC 2.7.1.67
   ATP + 1-phosphatidyl-1D-myo-inositol (1-18:1, 2-18:1) → H+ + ADP + 1-phosphatidyl-1D-myo-inositol 4-phosphate (1-18:1, 2-18:1)  (Golgi membrane)
   Genes: FRQ1 [W0T621_KLUMD] and PIK1 [W0T2U3_KLUMD]

96. PI 4-P phosphatase (1-18:1, 2-18:1), Golgi membrane, EC 3.1.3.-
   H2O + 1-phosphatidyl-1D-myo-inositol 4-phosphate (1-18:1, 2-18:1) → phosphate + 1-phosphatidyl-1D-myo-inositol (1-18:1, 2-18:1)  (Golgi membrane)
   Genes: SAC1 [W0T8G6_KLUMD]

97. PI 3,5-P2 phosphatase (1-16:0, 2-16:1), cell envelope, EC 3.1.3.-, 3.1.3.36
   H2O + 1-phosphatidyl-1D-myo-inositol 3,5-bisphosphate (1-16:0, 2-16:1) → 1-phosphatidyl-1D-myo-inositol 3-phosphate (1-16:0, 2-16:1) + phosphate  (cell envelope)
   Genes: INP52 [W0TEM2_KLUMD] or INP53 [YOR109W]

98. PI 3-P phosphatase (1-16:0, 2-16:1), cell envelope, EC 3.1.3.-, 3.1.3.36
   H2O + 1-phosphatidyl-1D-myo-inositol 3-phosphate (1-16:0, 2-16:1) → 1-phosphatidyl-1D-myo-inositol (1-16:0, 2-16:1) + phosphate  (cell envelope)
   Genes: INP52 [W0TEM2_KLUMD] or INP53 [YOR109W]

99. phosphatidylinositol 4-kinase (1-16:0, 2-16:1), cell envelope, EC 2.7.1.67
   ATP + 1-phosphatidyl-1D-myo-inositol (1-16:0, 2-16:1) → H+ + ADP + 1-phosphatidyl-1D-myo-inositol 4-phosphate (1-16:0, 2-16:1)  (cell envelope)
   Genes: LSB6 [W0T7R3_KLUMD] or STT4 [W0TBX3_KLUMD]

100. PI 4-P 5-kinase (1-16:0, 2-16:1), cell envelope, EC 2.7.1.68
   ATP + 1-phosphatidyl-1D-myo-inositol 4-phosphate (1-16:0, 2-16:1) → H+ + ADP + 1-phosphatidyl-1D-myo-inositol 4,5-bisphosphate (1-16:0, 2-16:1)  (cell envelope)
   Genes: MSS4 [W0TCL8_KLUMD]

101. PI 4,5-P2 phosphatase (1-16:0, 2-16:1), cell envelope, EC 3.1.3.-, 3.1.3.36
   1-phosphatidyl-1D-myo-inositol 4,5-bisphosphate (1-16:0, 2-16:1) + H2O → 1-phosphatidyl-1D-myo-inositol 4-phosphate (1-16:0, 2-16:1) + phosphate  (cell envelope)
   Genes: INP51 [YIL002C] or INP52 [W0TEM2_KLUMD] or INP53 [YOR109W]

102. PI 4-P phosphatase (1-16:0, 2-16:1), cell envelope, EC 3.1.3.-, 3.1.3.36
   1-phosphatidyl-1D-myo-inositol 4-phosphate (1-16:0, 2-16:1) + H2O → 1-phosphatidyl-1D-myo-inositol (1-16:0, 2-16:1) + phosphate  (cell envelope)
   Genes: INP52 [W0TEM2_KLUMD] or INP53 [YOR109W]

Subsystem: Inositol phosphate metabolism